Pathway: Tyrosine metabolism - Rhizobium grahamii
KEGG pathway rgr00350
Organism: Rhizobium grahamii (Prokaryotes > Bacteria > Alphaproteobacteria > Rhizobium)
Derived from the reference map by orthology, which does not show that the pathway is active here.
Class: Metabolism > Amino acid metabolism

Reactions
- L-Tyrosine <=> 3-(4-Hydroxyphenyl)pyruvate. L-Tyrosine + 2-Oxoglutarate <=> 3-(4-Hydroxyphenyl)pyruvate + L-Glutamate (R00734, EC 2.6.1.1, 2.6.1.9). Catalysed by aspartate aminotransferase: FZ934_10175, FZ934_24255; histidinol-phosphate aminotransferase: FZ934_03335, FZ934_14965, FZ934_26580.
- 2-Hydroxy-5-carboxymethylmuconate semialdehyde <=> 5-Carboxymethyl-2-hydroxymuconate. 2-Hydroxy-5-carboxymethylmuconate semialdehyde + NAD+ + H2O <=> 5-Carboxymethyl-2-hydroxymuconate + NADH + H+ (R04418, EC 1.2.1.60). Catalysed by 5-carboxymethyl-2-hydroxymuconic-semialdehyde dehydrogenase: hpaE (FZ934_23295).
- 5-Carboxymethyl-2-hydroxymuconate <=> 5-Carboxy-2-oxohept-3-enedioate (R04379, EC 5.3.3.10). Catalysed by 5-carboxymethyl-2-hydroxymuconate isomerase: FZ934_23300.
- 3,4-Dihydroxy-L-phenylalanine => Dopamine. 3,4-Dihydroxy-L-phenylalanine <=> Dopamine + CO2 (R02080, EC 4.1.1.28). Catalysed by aromatic-L-amino-acid/L-tryptophan decarboxylase: FZ934_23285.
- 3,4-Dihydroxyphenylacetaldehyde => 3,4-Dihydroxyphenylacetate. 3,4-Dihydroxyphenylacetaldehyde + NAD+ + H2O <=> 3,4-Dihydroxyphenylacetate + NADH + H+ (R03300, EC 1.2.1.39). Catalysed by phenylacetaldehyde dehydrogenase: FZ934_19600.
- L-Tyrosine => Tyramine. L-Tyrosine <=> Tyramine + CO2 (R00736, EC 4.1.1.28). Catalysed by aromatic-L-amino-acid/L-tryptophan decarboxylase: FZ934_23285.
- Tyramine => 4-Hydroxyphenylacetaldehyde. Tyramine + H2O + Oxygen <=> 4-Hydroxyphenylacetaldehyde + Ammonia + Hydrogen peroxide (R02382, EC 1.4.3.21, 1.4.3.4). Catalysed by monoamine oxidase: FZ934_24520; primary-amine oxidase: FZ934_27355.
- 4-Hydroxyphenylacetaldehyde <=> 4-Hydroxyphenylacetate. 4-Hydroxyphenylacetaldehyde + NAD+ + H2O <=> 4-Hydroxyphenylacetate + NADH + H+ (R02695, EC 1.2.1.39). Catalysed by phenylacetaldehyde dehydrogenase: FZ934_19600.
- 4-Hydroxyphenylacetate => 3,4-Dihydroxyphenylacetate. 4-Hydroxyphenylacetate + Oxygen + NADH + H+ <=> 3,4-Dihydroxyphenylacetate + NAD+ + H2O (R02698, EC 1.14.14.9). Catalysed by 4-hydroxyphenylacetate 3-monooxygenase: FZ934_23355.
- 2-Hydroxyhepta-2,4-dienedioate => 2,4-Dihydroxyhept-2-enedioate. 2-Hydroxyhepta-2,4-dienedioate + H2O <=> 2,4-Dihydroxyhept-2-enedioate (R06897, EC 4.2.1.-). Catalysed by 2-oxo-hept-3-ene-1,7-dioate hydratase: hpaH (FZ934_23275).
- 2,4-Dihydroxyhept-2-enedioate => Succinate semialdehyde. Succinate semialdehyde + Pyruvate <=> 2,4-Dihydroxyhept-2-enedioate (R01647, EC 4.1.2.52). Catalysed by 4-hydroxy-2-oxoheptanedioate aldolase: FZ934_19905, hpaI (FZ934_23270), FZ934_24955, FZ934_26965.
- Succinate semialdehyde => Succinate. Succinate semialdehyde + NAD+ + H2O <=> Succinate + NADH + H+ (R00713, EC 1.2.1.16). Catalysed by succinate-semialdehyde dehydrogenase / glutarate-semialdehyde dehydrogenase: FZ934_17010, FZ934_24960, FZ934_26990.
- Succinate semialdehyde => Succinate. Succinate semialdehyde + NADP+ + H2O <=> Succinate + NADPH + H+ (R00714, EC 1.2.1.16, 1.2.1.79). Catalysed by succinate-semialdehyde dehydrogenase / glutarate-semialdehyde dehydrogenase: FZ934_17010, FZ934_24960, FZ934_26990.
- 2-Oxohept-3-enedioate => 2,4-Dihydroxyhept-2-enedioate. 2-Oxohept-3-enedioate + H2O <=> 2,4-Dihydroxyhept-2-enedioate (R04132, EC 4.2.1.-). Catalysed by 2-oxo-hept-3-ene-1,7-dioate hydratase: hpaH.
- Dopamine => 3,4-Dihydroxyphenylacetaldehyde. Dopamine + H2O + Oxygen <=> 3,4-Dihydroxyphenylacetaldehyde + Ammonia + Hydrogen peroxide (R04300, EC 1.4.3.21, 1.4.3.4). Catalysed by monoamine oxidase: FZ934_24520; primary-amine oxidase: FZ934_27355.
- 3-Methoxytyramine => 3-Methoxy-4-hydroxyphenylacetaldehyde. 3-Methoxytyramine + H2O + Oxygen <=> 3-Methoxy-4-hydroxyphenylacetaldehyde + Hydrogen peroxide + Ammonia (R04890, EC 1.4.3.4). Catalysed by monoamine oxidase: FZ934_24520.
- L-Noradrenaline => 3,4-Dihydroxymandelaldehyde. L-Noradrenaline + H2O + Oxygen <=> 3,4-Dihydroxymandelaldehyde + Ammonia + Hydrogen peroxide (R02532, EC 1.4.3.4). Catalysed by monoamine oxidase: FZ934_24520.
- L-Normetanephrine => 3-Methoxy-4-hydroxyphenylglycolaldehyde. L-Normetanephrine + H2O + Oxygen <=> 3-Methoxy-4-hydroxyphenylglycolaldehyde + Ammonia + Hydrogen peroxide (R04893, EC 1.4.3.4). Catalysed by monoamine oxidase: FZ934_24520.
- L-Adrenaline => 3,4-Dihydroxymandelaldehyde. L-Adrenaline + H2O + Oxygen <=> 3,4-Dihydroxymandelaldehyde + Methylamine + Hydrogen peroxide (R02919, EC 1.4.3.4). Catalysed by monoamine oxidase: FZ934_24520.
- L-Metanephrine => 3-Methoxy-4-hydroxyphenylglycolaldehyde. L-Metanephrine + H2O + Oxygen <=> 3-Methoxy-4-hydroxyphenylglycolaldehyde + Hydrogen peroxide + Methylamine (R04894, EC 1.4.3.4). Catalysed by monoamine oxidase: FZ934_24520.
- 3-Hydroxyphenylacetate => 3,4-Dihydroxyphenylacetate. 3-Hydroxyphenylacetate + Oxygen + NADH + H+ <=> 3,4-Dihydroxyphenylacetate + NAD+ + H2O (R03299, EC 1.14.14.9). Catalysed by 4-hydroxyphenylacetate 3-monooxygenase: FZ934_23355.
- 3,4-Dihydroxyphenylethyleneglycol <=> 3,4-Dihydroxymandelaldehyde. 3,4-Dihydroxyphenylethyleneglycol + NAD+ <=> 3,4-Dihydroxymandelaldehyde + NADH + H+ (R04880, EC 1.1.1.1). Catalysed by S-(hydroxymethyl)glutathione dehydrogenase / alcohol dehydrogenase: FZ934_06925, FZ934_26495; alcohol dehydrogenase, propanol-preferring: FZ934_02630.
